Dnajb4
Organism: Mus musculus (translated from human by orthology)
Evidence: text mining, prediction, high-throughput screens or automatic expansion of pathway diagrams; not curated as such by hand
Identifier: Q9D832
Protein name: DnaJ homolog subfamily B member 4

Text-mined or predicted regulation:
1. Src (Proto-oncogene tyrosine-protein kinase Src) acts on Dnajb4 [Sparser; PMID 27065329]
2. Transcription factors without a cited paper, each regulates transcription of Dnajb4: Arid2, Hmbox1 [ReMap, DoRothEA confidence D]; Bclaf1, Ep300, Gtf2b, Mafk, Smarca4, Taf7 [ENCODE-proximal]; Ctcf, Ets1, Mitf [PAZAR, DoRothEA confidence D]; Tbp [ENCODE-proximal, ReMap, DoRothEA confidence D]; Zbtb33 [HOCOMOCO, ReMap, DoRothEA confidence C]